# Zpz_sc00079.1.g00330.1.sm.mkhc targets (part 5 of 13)

Organism: Zoysia pacifica
Source: PlantRegMap

Genes with the motif in their promoter, continued:
Zpz_sc02020.1.g00040.1.am.mk Zpz_sc01159.1.g00020.1.am.mk Zpz_sc01068.1.g00060.1.sm.mkhc Zpz_sc00018.1.g00120.1.am.mk Zpz_sc00096.1.g00160.1.am.mk Zpz_sc00854.1.g00040.1.sm.mk Zpz_sc00174.1.g00500.1.am.mkhc Zpz_sc02371.1.g00090.1.am.mk Zpz_sc00461.1.g00200.1.am.mk Zpz_sc00966.1.g00180.1.sm.mk Zpz_sc00486.1.g00240.1.am.mk Zpz_sc01308.1.g00110.1.sm.mkhc Zpz_sc02377.1.g00050.1.am.mk Zpz_sc00044.1.g00010.1.sm.mkhc Zpz_sc02052.1.g00020.1.sm.mkhc Zpz_sc00730.1.g00100.1.am.mk Zpz_sc01221.1.g00200.1.sm.mk Zpz_sc00003.1.g01180.1.am.mk Zpz_sc04189.1.g00030.1.am.mkhc Zpz_sc00036.1.g00120.1.sm.mkhc Zpz_sc01712.1.g00080.1.sm.mkhc Zpz_sc01251.1.g00210.1.am.mkhc Zpz_sc04189.1.g00010.1.sm.mk Zpz_sc00556.1.g00190.1.sm.mkhc Zpz_sc00190.1.g00130.1.sm.mkhc
Zpz_sc02954.1.g00020.1.am.mk Zpz_sc03018.1.g00050.1.sm.mk Zpz_sc00381.1.g00080.1.sm.mkhc Zpz_sc01345.1.g00090.1.sm.mkhc Zpz_sc02014.1.g00010.1.sm.mk Zpz_sc06121.1.g00010.1.am.mk Zpz_sc05092.1.g00010.1.sm.mkhc Zpz_sc02013.1.g00190.1.sm.mkhc Zpz_sc00245.1.g00020.1.am.mk Zpz_sc00218.1.g00070.1.am.mk Zpz_sc00225.1.g00020.1.am.mk Zpz_sc00407.1.g00060.1.am.mk Zpz_sc03287.1.g00040.1.sm.mk Zpz_sc05322.1.g00030.1.am.mk Zpz_sc01250.1.g00100.1.am.mk Zpz_sc01478.1.g00140.1.sm.mkhc Zpz_sc00706.1.g00080.1.sm.mkhc Zpz_sc00235.1.g00350.1.sm.mk Zpz_sc00175.1.g00040.1.am.mk Zpz_sc01825.1.g00060.1.sm.mk Zpz_sc00119.1.g00330.1.am.mk Zpz_sc01213.1.g00030.1.am.mk Zpz_sc01244.1.g00070.1.am.mk Zpz_sc01467.1.g00100.1.sm.mk Zpz_sc00156.1.g00020.1.am.mkhc
Zpz_sc02268.1.g00030.1.sm.mkhc Zpz_sc00491.1.g00060.1.sm.mkhc Zpz_sc00132.1.g00070.1.am.mk Zpz_sc01818.1.g00110.1.am.mk Zpz_sc00006.1.g00080.1.sm.mkhc Zpz_sc00031.1.g00320.1.sm.mk Zpz_sc00086.1.g00300.1.sm.mk Zpz_sc00020.1.g00170.1.am.mk Zpz_sc00444.1.g00080.1.am.mk Zpz_sc05150.1.g00020.1.am.mk Zpz_sc06035.1.g00020.1.am.mk Zpz_sc00868.1.g00140.1.sm.mkhc Zpz_sc00336.1.g00330.1.am.mk Zpz_sc02093.1.g00050.1.am.mk Zpz_sc01534.1.g00080.1.sm.mkhc Zpz_sc00517.1.g00350.1.sm.mk Zpz_sc00107.1.g00580.1.sm.mkhc Zpz_sc00553.1.g00150.1.am.mk Zpz_sc00809.1.g00110.1.am.mk Zpz_sc00161.1.g00040.1.sm.mkhc Zpz_sc01260.1.g00060.1.sm.mkhc Zpz_sc00036.1.g00080.1.am.mk Zpz_sc02067.1.g00030.1.sm.mkhc Zpz_sc00472.1.g00220.1.am.mk Zpz_sc01719.1.g00120.1.sm.mk
Zpz_sc00835.1.g00210.1.sm.mk Zpz_sc02339.1.g00020.1.am.mk Zpz_sc00077.1.g00070.1.am.mk Zpz_sc06607.1.g00010.1.am.mkhc Zpz_sc01058.1.g00050.1.am.mk Zpz_sc00491.1.g00300.1.sm.mkhc Zpz_sc04108.1.g00020.1.sm.mk Zpz_sc00055.1.g00470.1.sm.mkhc Zpz_sc01624.1.g00030.1.es.mkhc Zpz_sc03259.1.g00070.1.sm.mkhc Zpz_sc00026.1.g00760.1.am.mk Zpz_sc01379.1.g00110.1.am.mk Zpz_sc03380.1.g00040.1.am.mk Zpz_sc00236.1.g00200.1.sm.mkhc Zpz_sc00088.1.g00550.1.sm.mkhc Zpz_sc00767.1.g00140.1.sm.mk Zpz_sc00712.1.g00230.1.sm.mkhc Zpz_sc01948.1.g00080.1.sm.mkhc Zpz_sc01418.1.g00110.1.sm.mkhc Zpz_sc00074.1.g00220.1.am.mk Zpz_sc00268.1.g00090.1.am.mk Zpz_sc01294.1.g00130.1.sm.mkhc Zpz_sc01454.1.g00130.1.am.mk Zpz_sc00831.1.g00250.1.sm.mk Zpz_sc03505.1.g00040.1.sm.mk
Zpz_sc01612.1.g00140.1.es.mkhc Zpz_sc02324.1.g00070.1.am.mk Zpz_sc01949.1.g00050.1.am.mkhc Zpz_sc00075.1.g00180.1.am.mk Zpz_sc02259.1.g00040.1.am.mk Zpz_sc00339.1.g00110.1.sm.mkhc Zpz_sc00478.1.g00030.1.am.mk Zpz_sc01711.1.g00060.1.sm.mkhc Zpz_sc01482.1.g00200.1.sm.mkhc Zpz_sc03118.1.g00080.1.es.mkhc Zpz_sc00227.1.g00450.1.am.mk Zpz_sc00436.1.g00110.1.am.mk Zpz_sc02954.1.g00030.1.am.mk Zpz_sc00047.1.g00310.1.sm.mkhc Zpz_sc00181.1.g00600.1.am.mk Zpz_sc00025.1.g00270.1.am.mk Zpz_sc02299.1.g00060.1.am.mk Zpz_sc00371.1.g00150.1.sm.mkhc Zpz_sc03071.1.g00080.1.sm.mk Zpz_sc00196.1.g00330.1.am.mk Zpz_sc03672.1.g00020.1.am.mk Zpz_sc01110.1.g00100.1.am.mkhc Zpz_sc04689.1.g00010.1.sm.mkhc Zpz_sc00001.1.g02400.1.sm.mk Zpz_sc00631.1.g00240.1.sm.mk
Zpz_sc06356.1.g00010.1.am.mk Zpz_sc00390.1.g00180.1.sm.mkhc Zpz_sc00059.1.g00110.1.am.mk Zpz_sc00257.1.g00270.1.am.mk Zpz_sc03117.1.g00060.1.sm.mk Zpz_sc00971.1.g00010.1.am.mk Zpz_sc01642.1.g00040.1.sm.mkhc Zpz_sc02159.1.g00130.1.sm.mkhc Zpz_sc02505.1.g00040.1.am.mkhc Zpz_sc03722.1.g00050.1.am.mk Zpz_sc07817.1.g00010.1.am.mk Zpz_sc02336.1.g00100.1.sm.mk Zpz_sc01951.1.g00040.1.sm.mkhc Zpz_sc01147.1.g00180.1.am.mk Zpz_sc01975.1.g00080.1.sm.mk Zpz_sc00140.1.g00140.1.sm.mkhc Zpz_sc00681.1.g00040.1.sm.mkhc Zpz_sc00335.1.g00050.1.am.mk Zpz_sc00008.1.g00130.1.sm.mkhc Zpz_sc01224.1.g00130.1.am.mk Zpz_sc00117.1.g00610.1.sm.mk Zpz_sc02481.1.g00120.1.sm.mk Zpz_sc00026.1.g00330.1.sm.mkhc Zpz_sc01860.1.g00100.1.sm.mkhc Zpz_sc00029.1.g00350.1.am.mk
Zpz_sc00174.1.g00320.1.am.mk Zpz_sc00134.1.g00660.1.am.mk Zpz_sc00364.1.g00170.1.sm.mkhc Zpz_sc00169.1.g00460.1.sm.mk Zpz_sc00121.1.g00090.1.am.mk Zpz_sc01170.1.g00120.1.sm.mkhc Zpz_sc04243.1.g00020.1.am.mk Zpz_sc02705.1.g00110.1.sm.mk Zpz_sc02256.1.g00030.1.sm.mkhc Zpz_sc06342.1.g00010.1.am.mk Zpz_sc03099.1.g00030.1.am.mk Zpz_sc01384.1.g00080.1.sm.mkhc Zpz_sc02613.1.g00050.1.am.mk Zpz_sc01132.1.g00240.1.am.mk Zpz_sc00035.1.g00280.1.sm.mk Zpz_sc00334.1.g00110.1.sm.mkhc Zpz_sc00543.1.g00050.1.sm.mkhc Zpz_sc01032.1.g00090.1.sm.mkhc Zpz_sc00409.1.g00030.1.sm.mkhc Zpz_sc00273.1.g00210.1.am.mkhc Zpz_sc00376.1.g00130.1.am.mkhc Zpz_sc05115.1.g00020.1.sm.mkhc Zpz_sc00709.1.g00210.1.am.mk Zpz_sc02126.1.g00090.1.sm.mk Zpz_sc02747.1.g00060.1.am.mk
Zpz_sc00128.1.g00050.1.am.mk Zpz_sc00490.1.g00040.1.am.mk Zpz_sc00804.1.g00120.1.sm.mk Zpz_sc01126.1.g00070.1.sm.mkhc Zpz_sc03844.1.g00030.1.sm.mk Zpz_sc02346.1.g00120.1.sm.mkhc Zpz_sc00050.1.g00560.1.am.mk Zpz_sc04248.1.g00050.1.am.mk Zpz_sc02780.1.g00030.1.am.mk Zpz_sc00099.1.g00160.1.sm.mk Zpz_sc02405.1.g00150.1.sm.mk Zpz_sc01701.1.g00070.1.am.mkhc Zpz_sc00234.1.g00140.1.sm.mkhc Zpz_sc00117.1.g00100.1.sm.mkhc Zpz_sc01221.1.g00220.1.sm.mk Zpz_sc03415.1.g00030.1.sm.mk Zpz_sc00150.1.g00460.1.am.mk Zpz_sc01092.1.g00210.1.am.mkhc Zpz_sc00228.1.g00150.1.sm.mk Zpz_sc07483.1.g00010.1.am.mk Zpz_sc01125.1.g00020.1.am.mk Zpz_sc02200.1.g00030.1.am.mk Zpz_sc00107.1.g00660.1.sm.mk Zpz_sc01190.1.g00220.1.am.mk Zpz_sc00008.1.g00150.1.sm.mk
Zpz_sc00155.1.g00350.1.am.mk Zpz_sc00250.1.g00170.1.sm.mk Zpz_sc05721.1.g00020.1.am.mk Zpz_sc00046.1.g00790.1.sm.mk Zpz_sc00817.1.g00220.1.am.mkhc Zpz_sc01559.1.g00020.1.sm.mk Zpz_sc02627.1.g00120.1.am.mkhc Zpz_sc01496.1.g00080.1.sm.mkhc Zpz_sc01612.1.g00030.1.sm.mkhc Zpz_sc03070.1.g00020.1.sm.mkhc Zpz_sc03130.1.g00060.1.am.mk Zpz_sc00065.1.g00340.1.am.mk Zpz_sc00330.1.g00180.1.sm.mk Zpz_sc00086.1.g00590.1.sm.mkhc Zpz_sc02459.1.g00130.1.am.mk Zpz_sc05850.1.g00020.1.sm.mkhc Zpz_sc02882.1.g00020.1.am.mk Zpz_sc00130.1.g00070.1.am.mk Zpz_sc01694.1.g00160.1.sm.mk Zpz_sc04215.1.g00040.1.am.mk Zpz_sc01101.1.g00220.1.sm.mk Zpz_sc01635.1.g00090.1.am.mkhc Zpz_sc00724.1.g00070.1.am.mk Zpz_sc00239.1.g00310.1.sm.mk Zpz_sc00210.1.g00340.1.sm.mkhc
Zpz_sc00646.1.g00150.1.sm.mkhc Zpz_sc06018.1.g00030.1.am.mk Zpz_sc00896.1.g00030.1.am.mk Zpz_sc05533.1.g00010.1.sm.mkhc Zpz_sc02904.1.g00030.1.sm.mk Zpz_sc01421.1.g00200.1.am.mk Zpz_sc01076.1.g00080.1.sm.mk Zpz_sc01900.1.g00060.1.am.mkhc Zpz_sc05431.1.g00020.1.am.mk Zpz_sc01913.1.g00050.1.sm.mk Zpz_sc00127.1.g00620.1.sm.mkhc Zpz_sc01972.1.g00090.1.am.mk Zpz_sc00077.1.g00740.1.sm.mk Zpz_sc01915.1.g00140.1.am.mk Zpz_sc02743.1.g00060.1.sm.mk Zpz_sc00164.1.g00570.1.am.mk Zpz_sc03467.1.g00060.1.am.mk Zpz_sc01783.1.g00020.1.am.mk Zpz_sc02483.1.g00020.1.am.mk Zpz_sc00589.1.g00070.1.am.mk Zpz_sc04059.1.g00030.1.sm.mk Zpz_sc00645.1.g00040.1.sm.mk Zpz_sc04534.1.g00020.1.am.mkhc Zpz_sc01142.1.g00150.1.am.mk Zpz_sc00188.1.g00330.1.sm.mkhc
Zpz_sc00017.1.g00520.1.am.mk Zpz_sc01162.1.g00150.1.am.mkhc Zpz_sc01686.1.g00070.1.sm.mk Zpz_sc02095.1.g00170.1.sm.mk Zpz_sc00623.1.g00120.1.es.mkhc Zpz_sc00399.1.g00090.1.am.mkhc Zpz_sc00663.1.g00230.1.sm.mk Zpz_sc04818.1.g00010.1.am.mkhc Zpz_sc00630.1.g00050.1.sm.mk Zpz_sc01537.1.g00030.1.sm.mkhc Zpz_sc04158.1.g00050.1.am.mk Zpz_sc00001.1.g01400.1.am.mk Zpz_sc00682.1.g00080.1.sm.mkhc Zpz_sc01610.1.g00140.1.am.mkhc Zpz_sc01880.1.g00090.1.sm.mk Zpz_sc01919.1.g00130.1.am.mk Zpz_sc01329.1.g00050.1.sm.mk Zpz_sc00017.1.g01250.1.sm.mkhc Zpz_sc04777.1.g00010.1.am.mk Zpz_sc00278.1.g00170.1.am.mkhc Zpz_sc03143.1.g00010.1.sm.mk Zpz_sc01998.1.g00090.1.am.mk Zpz_sc04486.1.g00020.1.sm.mkhc Zpz_sc02059.1.g00040.1.am.mk Zpz_sc03239.1.g00010.1.sm.mkhc
Zpz_sc04136.1.g00060.1.sm.mk Zpz_sc01931.1.g00040.1.sm.mkhc Zpz_sc01443.1.g00130.1.sm.mk Zpz_sc02557.1.g00050.1.am.mk Zpz_sc03538.1.g00030.1.sm.mk Zpz_sc00634.1.g00150.1.am.mkhc Zpz_sc00313.1.g00160.1.sm.mkhc Zpz_sc01498.1.g00120.1.sm.mk Zpz_sc00259.1.g00530.1.sm.mkhc Zpz_sc02112.1.g00150.1.sm.mkhc Zpz_sc00728.1.g00110.1.sm.mkhc Zpz_sc04623.1.g00020.1.am.mk Zpz_sc00394.1.g00230.1.sm.mk Zpz_sc01809.1.g00150.1.sm.mk Zpz_sc03278.1.g00030.1.am.mk Zpz_sc02679.1.g00060.1.am.mk Zpz_sc04122.1.g00010.1.am.mk Zpz_sc03023.1.g00030.1.am.mk Zpz_sc01369.1.g00110.1.sm.mk Zpz_sc00069.1.g00730.1.am.mk Zpz_sc02378.1.g00050.1.am.mk Zpz_sc00382.1.g00070.1.sm.mkhc Zpz_sc00137.1.g00020.1.sm.mk Zpz_sc00459.1.g00060.1.sm.mkhc Zpz_sc00060.1.g00040.1.sm.mkhc
Zpz_sc00466.1.g00400.1.sm.mkhc Zpz_sc01478.1.g00220.1.am.mk Zpz_sc00429.1.g00350.1.am.mk Zpz_sc00374.1.g00190.1.sm.mkhc Zpz_sc00103.1.g00630.1.sm.mkhc Zpz_sc00723.1.g00080.1.sm.mk Zpz_sc00887.1.g00070.1.am.mk Zpz_sc01823.1.g00040.1.sm.mkhc Zpz_sc00923.1.g00100.1.am.mkhc Zpz_sc00579.1.g00210.1.am.mk Zpz_sc00120.1.g00560.1.sm.mkhc Zpz_sc00716.1.g00150.1.sm.mkhc Zpz_sc04567.1.g00050.1.sm.mk Zpz_sc01543.1.g00050.1.sm.mk Zpz_sc00219.1.g00290.1.sm.mk Zpz_sc00022.1.g00770.1.am.mkhc Zpz_sc04461.1.g00010.1.am.mk Zpz_sc05334.1.g00010.1.sm.mk Zpz_sc01914.1.g00070.1.am.mkhc Zpz_sc00002.1.g00980.1.sm.mk Zpz_sc00120.1.g00850.1.sm.mkhc Zpz_sc03170.1.g00020.1.am.mkhc Zpz_sc03510.1.g00040.1.am.mk Zpz_sc00244.1.g00280.1.sm.mk Zpz_sc00020.1.g00100.1.am.mk
Zpz_sc00260.1.g00150.1.sm.mk Zpz_sc00573.1.g00100.1.sm.mk Zpz_sc04946.1.g00020.1.am.mk Zpz_sc02057.1.g00050.1.sm.mk Zpz_sc00398.1.g00050.1.sm.mk Zpz_sc01165.1.g00240.1.sm.mk Zpz_sc00278.1.g00200.1.sm.mkhc Zpz_sc00134.1.g00110.1.am.mkhc Zpz_sc00359.1.g00190.1.sm.mkhc Zpz_sc00125.1.g00340.1.sm.mkhc Zpz_sc00232.1.g00360.1.sm.mkhc Zpz_sc00143.1.g00550.1.sm.mk Zpz_sc01402.1.g00030.1.am.mk Zpz_sc04083.1.g00020.1.sm.mk Zpz_sc01229.1.g00230.1.am.mk Zpz_sc00774.1.g00160.1.sm.mkhc Zpz_sc01796.1.g00140.1.sm.mkhc Zpz_sc00688.1.g00110.1.sm.mkhc Zpz_sc00027.1.g01190.1.am.mk Zpz_sc00213.1.g00020.1.am.mk Zpz_sc00284.1.g00140.1.am.mk Zpz_sc00578.1.g00270.1.sm.mkhc Zpz_sc00144.1.g00080.1.am.mk Zpz_sc00157.1.g00070.1.sm.mk Zpz_sc00060.1.g00710.1.am.mk
Zpz_sc02690.1.g00100.1.sm.mkhc Zpz_sc03269.1.g00040.1.am.mk Zpz_sc02479.1.g00090.1.am.mk Zpz_sc00780.1.g00120.1.sm.mkhc Zpz_sc02127.1.g00110.1.sm.mkhc Zpz_sc00763.1.g00190.1.sm.mk Zpz_sc02360.1.g00040.1.am.mk Zpz_sc00727.1.g00100.1.sm.mk Zpz_sc00501.1.g00260.1.am.mk Zpz_sc00598.1.g00120.1.sm.mk Zpz_sc01397.1.g00180.1.sm.mkhc Zpz_sc01414.1.g00060.1.sm.mk Zpz_sc00103.1.g00180.1.sm.mkhc Zpz_sc01502.1.g00130.1.am.mk Zpz_sc01092.1.g00050.1.am.mkhc Zpz_sc00222.1.g00170.1.am.mk Zpz_sc00952.1.g00040.1.am.mk Zpz_sc00831.1.g00020.1.am.mk Zpz_sc00086.1.g00400.1.sm.mk Zpz_sc01240.1.g00110.1.sm.mk Zpz_sc00121.1.g00050.1.sm.mk Zpz_sc00804.1.g00040.1.sm.mkhc Zpz_sc01096.1.g00130.1.sm.mk Zpz_sc01526.1.g00150.1.am.mk Zpz_sc00400.1.g00130.1.sm.mkhc
Zpz_sc00668.1.g00110.1.sm.mkhc Zpz_sc01782.1.g00050.1.sm.mk Zpz_sc00087.1.g00240.1.sm.mk Zpz_sc02794.1.g00070.1.am.mk Zpz_sc03384.1.g00030.1.sm.mkhc Zpz_sc00290.1.g00210.1.sm.mk Zpz_sc01886.1.g00130.1.sm.mk Zpz_sc00570.1.g00040.1.sm.mk Zpz_sc01746.1.g00100.1.am.mk Zpz_sc03846.1.g00010.1.am.mk Zpz_sc00912.1.g00190.1.sm.mk Zpz_sc00045.1.g00700.1.sm.mkhc Zpz_sc00500.1.g00050.1.am.mk Zpz_sc00313.1.g00020.1.sm.mkhc Zpz_sc01464.1.g00060.1.sm.mkhc Zpz_sc00412.1.g00250.1.am.mkhc Zpz_sc01932.1.g00100.1.sm.mkhc Zpz_sc00054.1.g00300.1.am.mk Zpz_sc05338.1.g00010.1.am.mk Zpz_sc00861.1.g00040.1.am.mk Zpz_sc03779.1.g00040.1.sm.mkhc Zpz_sc00331.1.g00010.1.am.mk Zpz_sc00190.1.g00240.1.am.mk Zpz_sc03259.1.g00030.1.sm.mkhc Zpz_sc00109.1.g00580.1.am.mkhc
Zpz_sc00036.1.g00800.1.sm.mk Zpz_sc00452.1.g00200.1.sm.mkhc Zpz_sc00623.1.g00210.1.sm.mk Zpz_sc03689.1.g00060.1.am.mk Zpz_sc01743.1.g00050.1.am.mk Zpz_sc00341.1.g00070.1.sm.mkhc Zpz_sc00088.1.g00210.1.am.mkhc Zpz_sc00269.1.g00360.1.am.mk Zpz_sc01160.1.g00190.1.sm.mk Zpz_sc00258.1.g00430.1.am.mk Zpz_sc02229.1.g00050.1.sm.mk Zpz_sc00633.1.g00230.1.sm.mk Zpz_sc01230.1.g00100.1.am.mkhc Zpz_sc00028.1.g00040.1.am.mk Zpz_sc00050.1.g00250.1.sm.mkhc Zpz_sc00361.1.g00350.1.sm.mkhc Zpz_sc02724.1.g00060.1.sm.mkhc Zpz_sc01755.1.g00080.1.am.mk Zpz_sc00923.1.g00190.1.am.mk Zpz_sc00429.1.g00150.1.sm.mkhc Zpz_sc01023.1.g00050.1.sm.mkhc Zpz_sc00506.1.g00110.1.am.mk Zpz_sc00055.1.g00820.1.am.mk Zpz_sc04674.1.g00020.1.sm.mk Zpz_sc01455.1.g00040.1.sm.mk
Zpz_sc00254.1.g00260.1.sm.mkhc Zpz_sc01318.1.g00110.1.am.mk Zpz_sc03935.1.g00030.1.sm.mk Zpz_sc00530.1.g00270.1.am.mkhc Zpz_sc01361.1.g00030.1.am.mk Zpz_sc00064.1.g00390.1.am.mkhc Zpz_sc07072.1.g00020.1.sm.mkhc Zpz_sc00497.1.g00230.1.sm.mkhc Zpz_sc00539.1.g00010.1.sm.mk Zpz_sc05147.1.g00020.1.am.mk Zpz_sc02623.1.g00030.1.sm.mkhc Zpz_sc01118.1.g00120.1.sm.mk Zpz_sc00115.1.g00130.1.sm.mkhc Zpz_sc04749.1.g00030.1.sm.mkhc Zpz_sc00001.1.g01780.1.sm.mkhc Zpz_sc00545.1.g00130.1.sm.mk Zpz_sc00045.1.g00180.1.sm.mk Zpz_sc00425.1.g00220.1.am.mk Zpz_sc04050.1.g00050.1.sm.mkhc Zpz_sc00966.1.g00150.1.sm.mkhc Zpz_sc00077.1.g00020.1.sm.mkhc Zpz_sc05542.1.g00010.1.sm.mk Zpz_sc00565.1.g00350.1.am.mk Zpz_sc01325.1.g00140.1.am.mk Zpz_sc00162.1.g00130.1.am.mk
Zpz_sc01109.1.g00110.1.sm.mkhc Zpz_sc01182.1.g00050.1.sm.mk Zpz_sc02241.1.g00040.1.sm.mk Zpz_sc02467.1.g00020.1.sm.mk Zpz_sc00389.1.g00070.1.sm.mk Zpz_sc00981.1.g00070.1.sm.mkhc Zpz_sc02613.1.g00090.1.am.mk Zpz_sc01140.1.g00110.1.sm.mkhc Zpz_sc02207.1.g00100.1.am.mk Zpz_sc04010.1.g00070.1.am.mk Zpz_sc00121.1.g00250.1.sm.mkhc Zpz_sc00005.1.g00250.1.am.mkhc Zpz_sc00423.1.g00210.1.sm.mk Zpz_sc01569.1.g00010.1.am.mk Zpz_sc01188.1.g00130.1.sm.mkhc Zpz_sc00371.1.g00140.1.sm.mkhc Zpz_sc01714.1.g00030.1.sm.mk Zpz_sc00004.1.g01480.1.sm.mkhc Zpz_sc00745.1.g00230.1.sm.mkhc Zpz_sc02682.1.g00010.1.sm.mk Zpz_sc02577.1.g00080.1.am.mk Zpz_sc01561.1.g00080.1.am.mk Zpz_sc00046.1.g00850.1.am.mk Zpz_sc01296.1.g00030.1.am.mk Zpz_sc01804.1.g00050.1.sm.mkhc
Zpz_sc00987.1.g00110.1.sm.mk Zpz_sc02634.1.g00040.1.am.mk Zpz_sc00018.1.g00260.1.sm.mkhc Zpz_sc00580.1.g00100.1.sm.mkhc Zpz_sc00599.1.g00080.1.am.mk Zpz_sc01176.1.g00050.1.sm.mkhc Zpz_sc00867.1.g00220.1.sm.mk Zpz_sc00532.1.g00170.1.am.mk Zpz_sc00422.1.g00380.1.sm.mk Zpz_sc02657.1.g00090.1.am.mk Zpz_sc00022.1.g00820.1.sm.mkhc Zpz_sc01741.1.g00050.1.am.mk Zpz_sc02372.1.g00100.1.sm.mk Zpz_sc01346.1.g00080.1.sm.mkhc Zpz_sc02896.1.g00010.1.am.mk Zpz_sc00029.1.g00130.1.am.mk Zpz_sc01770.1.g00100.1.sm.mk Zpz_sc00083.1.g00250.1.sm.mkhc Zpz_sc00166.1.g00230.1.sm.mkhc Zpz_sc00157.1.g00510.1.am.mk Zpz_sc00050.1.g00970.1.sm.mkhc Zpz_sc04738.1.g00030.1.am.mkhc Zpz_sc00007.1.g00560.1.sm.mkhc Zpz_sc00350.1.g00100.1.sm.mk Zpz_sc00834.1.g00130.1.am.mk
Zpz_sc03525.1.g00020.1.am.mk Zpz_sc00314.1.g00210.1.am.mk Zpz_sc00121.1.g00540.1.am.mk Zpz_sc01432.1.g00030.1.am.mk Zpz_sc01572.1.g00070.1.am.mk Zpz_sc00838.1.g00240.1.am.mk Zpz_sc03055.1.g00120.1.am.mk Zpz_sc01670.1.g00100.1.am.mk Zpz_sc02421.1.g00040.1.sm.mk Zpz_sc00382.1.g00080.1.sm.mkhc Zpz_sc03024.1.g00060.1.am.mk Zpz_sc01900.1.g00100.1.am.mk Zpz_sc00531.1.g00180.1.sm.mk Zpz_sc01708.1.g00070.1.sm.mkhc Zpz_sc00491.1.g00050.1.sm.mkhc Zpz_sc00650.1.g00300.1.sm.mk Zpz_sc02395.1.g00100.1.sm.mkhc Zpz_sc03561.1.g00080.1.sm.mk Zpz_sc00192.1.g00280.1.sm.mk Zpz_sc01359.1.g00050.1.am.mk Zpz_sc02741.1.g00050.1.am.mk Zpz_sc00275.1.g00290.1.sm.mk Zpz_sc05744.1.g00010.1.am.mk Zpz_sc01894.1.g00030.1.sm.mk Zpz_sc00397.1.g00010.1.sm.mkhc
Zpz_sc00109.1.g00260.1.sm.mkhc Zpz_sc01217.1.g00080.1.sm.mkhc Zpz_sc01551.1.g00100.1.am.mk Zpz_sc01229.1.g00180.1.am.mk Zpz_sc02036.1.g00070.1.sm.mkhc Zpz_sc00919.1.g00040.1.am.mk Zpz_sc01618.1.g00190.1.sm.mkhc Zpz_sc02393.1.g00070.1.sm.mkhc Zpz_sc00107.1.g00400.1.am.mk Zpz_sc01913.1.g00040.1.sm.mkhc Zpz_sc01410.1.g00110.1.sm.mkhc Zpz_sc01555.1.g00100.1.sm.mk Zpz_sc00050.1.g00610.1.am.mk Zpz_sc00105.1.g00090.1.sm.mkhc Zpz_sc00166.1.g00330.1.am.mk Zpz_sc02146.1.g00050.1.am.mkhc Zpz_sc00188.1.g00580.1.sm.mkhc Zpz_sc02386.1.g00020.1.sm.mkhc Zpz_sc00227.1.g00240.1.sm.mkhc Zpz_sc02342.1.g00020.1.sm.mkhc Zpz_sc00094.1.g00150.1.am.mk Zpz_sc01451.1.g00020.1.sm.mk Zpz_sc00676.1.g00050.1.am.mk Zpz_sc01184.1.g00060.1.am.mkhc Zpz_sc04828.1.g00020.1.am.mk
Zpz_sc00661.1.g00170.1.am.mk Zpz_sc01229.1.g00160.1.sm.mk Zpz_sc01080.1.g00240.1.am.mkhc Zpz_sc00506.1.g00010.1.sm.mkhc Zpz_sc00108.1.g00170.1.sm.mkhc Zpz_sc01426.1.g00040.1.am.mk Zpz_sc01121.1.g00200.1.am.mk Zpz_sc03357.1.g00050.1.am.mk Zpz_sc00003.1.g01890.1.sm.mk Zpz_sc00696.1.g00100.1.sm.mk Zpz_sc00659.1.g00220.1.sm.mk Zpz_sc00319.1.g00070.1.am.mk Zpz_sc01843.1.g00090.1.am.mk Zpz_sc00522.1.g00300.1.sm.mkhc Zpz_sc02967.1.g00040.1.sm.mk Zpz_sc02084.1.g00040.1.sm.mkhc Zpz_sc00561.1.g00080.1.am.mk Zpz_sc00058.1.g00730.1.am.mk Zpz_sc00004.1.g01790.1.sm.mkhc Zpz_sc00976.1.g00030.1.am.mk Zpz_sc00230.1.g00130.1.sm.mk Zpz_sc00002.1.g01780.1.sm.mk Zpz_sc00246.1.g00250.1.am.mk Zpz_sc00532.1.g00120.1.sm.mk Zpz_sc05637.1.g00010.1.am.mk
Zpz_sc01127.1.g00120.1.sm.mkhc Zpz_sc00004.1.g00310.1.sm.mk Zpz_sc01879.1.g00010.1.am.mk Zpz_sc02758.1.g00040.1.sm.mkhc Zpz_sc03854.1.g00030.1.am.mk Zpz_sc05340.1.g00020.1.sm.mkhc Zpz_sc02044.1.g00070.1.am.mk Zpz_sc00351.1.g00010.1.am.mk Zpz_sc01460.1.g00070.1.am.mk Zpz_sc02569.1.g00020.1.am.mk Zpz_sc00175.1.g00370.1.sm.mk Zpz_sc00514.1.g00080.1.am.mk Zpz_sc01369.1.g00090.1.sm.mk Zpz_sc01990.1.g00060.1.sm.mk Zpz_sc02882.1.g00030.1.sm.mk Zpz_sc01701.1.g00060.1.sm.mkhc Zpz_sc01382.1.g00010.1.am.mk Zpz_sc01269.1.g00110.1.am.mk Zpz_sc01577.1.g00070.1.am.mk Zpz_sc00717.1.g00130.1.sm.mkhc Zpz_sc00269.1.g00150.1.sm.mkhc Zpz_sc01085.1.g00140.1.am.mk Zpz_sc04844.1.g00020.1.am.mk Zpz_sc01885.1.g00040.1.sm.mkhc Zpz_sc01431.1.g00120.1.sm.mkhc
Zpz_sc03788.1.g00030.1.am.mk Zpz_sc00706.1.g00220.1.am.mkhc Zpz_sc00419.1.g00050.1.sm.mkhc Zpz_sc00206.1.g00150.1.sm.mk Zpz_sc00032.1.g00330.1.am.mk Zpz_sc00281.1.g00190.1.am.mk Zpz_sc00772.1.g00150.1.sm.mkhc Zpz_sc00362.1.g00020.1.am.mk Zpz_sc00394.1.g00150.1.sm.mkhc Zpz_sc00850.1.g00140.1.am.mk Zpz_sc00856.1.g00310.1.sm.mk Zpz_sc01054.1.g00100.1.am.mk Zpz_sc00168.1.g00040.1.am.mk Zpz_sc00548.1.g00110.1.am.mk Zpz_sc04587.1.g00030.1.sm.mk Zpz_sc00041.1.g00170.1.am.mk Zpz_sc00078.1.g00070.1.am.mk Zpz_sc04638.1.g00010.1.sm.mkhc Zpz_sc00258.1.g00090.1.sm.mkhc Zpz_sc00421.1.g00390.1.sm.mkhc Zpz_sc01699.1.g00080.1.sm.mkhc Zpz_sc01156.1.g00040.1.am.mk Zpz_sc00003.1.g02100.1.sm.mkhc Zpz_sc00902.1.g00060.1.am.mk Zpz_sc00197.1.g00160.1.sm.mkhc
Zpz_sc00746.1.g00030.1.am.mk Zpz_sc00927.1.g00060.1.am.mk Zpz_sc00495.1.g00120.1.es.mkhc Zpz_sc00522.1.g00020.1.sm.mk Zpz_sc00559.1.g00180.1.sm.mkhc Zpz_sc00110.1.g00370.1.am.mkhc Zpz_sc00851.1.g00130.1.sm.mk Zpz_sc04105.1.g00010.1.am.mk Zpz_sc00393.1.g00370.1.am.mk Zpz_sc01785.1.g00120.1.sm.mkhc Zpz_sc00088.1.g00580.1.am.mk Zpz_sc00889.1.g00310.1.sm.mkhc Zpz_sc00217.1.g00300.1.sm.mk Zpz_sc00244.1.g00220.1.am.mk Zpz_sc01491.1.g00080.1.am.mkhc Zpz_sc00364.1.g00080.1.sm.mk Zpz_sc00398.1.g00350.1.sm.mkhc Zpz_sc02401.1.g00050.1.sm.mk Zpz_sc01995.1.g00110.1.sm.mkhc Zpz_sc01820.1.g00050.1.sm.mk Zpz_sc02592.1.g00020.1.am.mkhc Zpz_sc05088.1.g00020.1.am.mk Zpz_sc00738.1.g00140.1.am.mk Zpz_sc02108.1.g00030.1.am.mk Zpz_sc02774.1.g00010.1.am.mk
Zpz_sc04868.1.g00010.1.sm.mk Zpz_sc02770.1.g00110.1.am.mk Zpz_sc00115.1.g00400.1.sm.mkhc Zpz_sc01041.1.g00190.1.am.mk Zpz_sc01078.1.g00150.1.sm.mk Zpz_sc05037.1.g00030.1.sm.mk Zpz_sc00166.1.g00030.1.am.mk Zpz_sc03328.1.g00020.1.am.mk Zpz_sc01792.1.g00080.1.sm.mk Zpz_sc00440.1.g00030.1.sm.mkhc Zpz_sc01558.1.g00060.1.sm.mkhc Zpz_sc04746.1.g00030.1.am.mk Zpz_sc00461.1.g00320.1.sm.mkhc Zpz_sc00017.1.g00450.1.sm.mk Zpz_sc00339.1.g00300.1.am.mk Zpz_sc01990.1.g00050.1.sm.mkhc Zpz_sc00032.1.g00170.1.sm.mkhc Zpz_sc01522.1.g00140.1.am.mk Zpz_sc00370.1.g00190.1.sm.mk Zpz_sc02063.1.g00020.1.am.mk Zpz_sc00036.1.g00260.1.am.mk Zpz_sc00894.1.g00110.1.am.mk Zpz_sc00470.1.g00290.1.sm.mkhc Zpz_sc04197.1.g00010.1.sm.mk Zpz_sc00104.1.g00580.1.am.mk
Zpz_sc00107.1.g00200.1.am.mkhc Zpz_sc00926.1.g00100.1.sm.mkhc Zpz_sc04684.1.g00010.1.am.mk Zpz_sc00013.1.g00270.1.am.mkhc Zpz_sc00158.1.g00630.1.sm.mk Zpz_sc04083.1.g00010.1.sm.mkhc Zpz_sc03113.1.g00010.1.sm.mkhc Zpz_sc00054.1.g00110.1.sm.mkhc Zpz_sc00595.1.g00330.1.sm.mk Zpz_sc01443.1.g00050.1.sm.mkhc Zpz_sc01315.1.g00050.1.am.mk Zpz_sc01149.1.g00150.1.sm.mk Zpz_sc01170.1.g00090.1.am.mk Zpz_sc01657.1.g00190.1.am.mk Zpz_sc01295.1.g00070.1.am.mk Zpz_sc03868.1.g00030.1.am.mkhc Zpz_sc02372.1.g00060.1.sm.mk Zpz_sc00052.1.g00120.1.sm.mk Zpz_sc01979.1.g00010.1.sm.mk Zpz_sc04949.1.g00010.1.am.mk Zpz_sc00163.1.g00140.1.am.mkhc Zpz_sc03675.1.g00010.1.am.mk Zpz_sc00167.1.g00130.1.am.mk Zpz_sc02048.1.g00100.1.sm.mkhc Zpz_sc00829.1.g00240.1.sm.mkhc
Zpz_sc00062.1.g00370.1.sm.mkhc Zpz_sc00811.1.g00360.1.sm.mkhc Zpz_sc01803.1.g00160.1.sm.mkhc Zpz_sc00237.1.g00570.1.am.mk Zpz_sc03495.1.g00010.1.am.mk Zpz_sc00121.1.g00330.1.am.mk Zpz_sc03452.1.g00040.1.sm.mk Zpz_sc01709.1.g00030.1.am.mk Zpz_sc01083.1.g00110.1.sm.mk Zpz_sc00838.1.g00060.1.sm.mkhc Zpz_sc00162.1.g00010.1.am.mkhc Zpz_sc00024.1.g00170.1.am.mk Zpz_sc02138.1.g00010.1.am.mk Zpz_sc05038.1.g00020.1.am.mk Zpz_sc03448.1.g00080.1.sm.mk Zpz_sc00046.1.g00310.1.am.mk Zpz_sc00232.1.g00100.1.am.mk Zpz_sc00016.1.g00030.1.sm.mkhc Zpz_sc00282.1.g00530.1.am.mk Zpz_sc01705.1.g00030.1.sm.mk Zpz_sc00825.1.g00090.1.am.mk Zpz_sc00592.1.g00150.1.sm.mkhc Zpz_sc00121.1.g00680.1.sm.mkhc Zpz_sc06071.1.g00020.1.es.mkhc Zpz_sc03260.1.g00020.1.am.mk
Zpz_sc04551.1.g00020.1.sm.mk Zpz_sc01540.1.g00170.1.am.mk Zpz_sc00090.1.g00380.1.sm.mkhc Zpz_sc02162.1.g00060.1.sm.mk Zpz_sc00480.1.g00050.1.am.mk Zpz_sc03258.1.g00040.1.sm.mk Zpz_sc00141.1.g00250.1.am.mk Zpz_sc03576.1.g00020.1.sm.mkhc Zpz_sc01649.1.g00010.1.sm.mk Zpz_sc01930.1.g00050.1.sm.mk Zpz_sc02731.1.g00050.1.sm.mkhc Zpz_sc02059.1.g00080.1.am.mk Zpz_sc00372.1.g00340.1.am.mk Zpz_sc01455.1.g00110.1.sm.mkhc Zpz_sc04086.1.g00020.1.sm.mkhc Zpz_sc00481.1.g00240.1.am.mk Zpz_sc00057.1.g00090.1.am.mk Zpz_sc02363.1.g00090.1.am.mk Zpz_sc02020.1.g00030.1.am.mk Zpz_sc03830.1.g00020.1.am.mk Zpz_sc00440.1.g00090.1.am.mk Zpz_sc02678.1.g00070.1.am.mk Zpz_sc03565.1.g00040.1.sm.mkhc Zpz_sc00138.1.g00010.1.am.mk Zpz_sc01121.1.g00090.1.sm.mk
Zpz_sc07779.1.g00010.1.sm.mk Zpz_sc05768.1.g00020.1.am.mk Zpz_sc01803.1.g00090.1.am.mk Zpz_sc03881.1.g00020.1.am.mkhc Zpz_sc05169.1.g00030.1.sm.mkhc Zpz_sc01189.1.g00070.1.sm.mk Zpz_sc03808.1.g00040.1.am.mk Zpz_sc00172.1.g00030.1.sm.mkhc Zpz_sc00901.1.g00040.1.sm.mk Zpz_sc02057.1.g00040.1.sm.mk Zpz_sc03152.1.g00010.1.am.mk Zpz_sc07076.1.g00010.1.sm.mk Zpz_sc02068.1.g00070.1.sm.mkhc Zpz_sc00332.1.g00010.1.sm.mkhc Zpz_sc05275.1.g00020.1.am.mk Zpz_sc04062.1.g00010.1.sm.mkhc Zpz_sc00027.1.g00810.1.sm.mk Zpz_sc02051.1.g00010.1.am.mk Zpz_sc00306.1.g00400.1.sm.mk Zpz_sc03676.1.g00060.1.sm.mk Zpz_sc03413.1.g00020.1.sm.mk Zpz_sc01697.1.g00140.1.am.mk Zpz_sc00007.1.g00330.1.sm.mk Zpz_sc03163.1.g00060.1.am.mk Zpz_sc00046.1.g00860.1.sm.mkhc
Zpz_sc00277.1.g00430.1.sm.mkhc Zpz_sc00336.1.g00120.1.sm.mkhc Zpz_sc00127.1.g00480.1.sm.mkhc Zpz_sc00998.1.g00080.1.am.mk Zpz_sc03914.1.g00010.1.am.mk Zpz_sc00239.1.g00340.1.sm.mkhc Zpz_sc03060.1.g00070.1.sm.mkhc Zpz_sc00991.1.g00140.1.sm.mkhc Zpz_sc00219.1.g00110.1.am.mk Zpz_sc03688.1.g00010.1.sm.mk Zpz_sc01107.1.g00210.1.sm.mk Zpz_sc00638.1.g00050.1.sm.mk Zpz_sc00702.1.g00190.1.sm.mk Zpz_sc01559.1.g00160.1.sm.mk Zpz_sc00950.1.g00210.1.sm.mk Zpz_sc03211.1.g00080.1.sm.mkhc Zpz_sc01174.1.g00010.1.sm.mk Zpz_sc09712.1.g00010.1.am.mk Zpz_sc00716.1.g00030.1.am.mkhc Zpz_sc00151.1.g00380.1.am.mk Zpz_sc05370.1.g00020.1.sm.mk Zpz_sc00007.1.g00620.1.sm.mk Zpz_sc02961.1.g00020.1.am.mk Zpz_sc00952.1.g00090.1.am.mk Zpz_sc00460.1.g00140.1.sm.mkhc
Zpz_sc08406.1.g00010.1.sm.mk Zpz_sc00780.1.g00060.1.sm.mk Zpz_sc02072.1.g00060.1.sm.mkhc Zpz_sc07375.1.g00010.1.am.mk Zpz_sc00015.1.g00970.1.am.mk Zpz_sc03410.1.g00050.1.sm.mkhc Zpz_sc00838.1.g00090.1.sm.mk Zpz_sc00717.1.g00090.1.sm.mkhc Zpz_sc00437.1.g00230.1.sm.mk Zpz_sc01329.1.g00120.1.sm.mkhc Zpz_sc00515.1.g00090.1.am.mk Zpz_sc02620.1.g00060.1.sm.mkhc Zpz_sc04183.1.g00020.1.am.mk Zpz_sc00117.1.g00060.1.am.mk Zpz_sc03211.1.g00030.1.am.mk Zpz_sc03675.1.g00040.1.sm.mk Zpz_sc00647.1.g00090.1.am.mk Zpz_sc00865.1.g00100.1.sm.mkhc Zpz_sc01422.1.g00160.1.sm.mkhc Zpz_sc01988.1.g00050.1.sm.mkhc Zpz_sc02473.1.g00050.1.am.mk Zpz_sc00040.1.g00340.1.sm.mk Zpz_sc00476.1.g00280.1.am.mkhc Zpz_sc02968.1.g00080.1.am.mk Zpz_sc00666.1.g00200.1.am.mk
Zpz_sc03110.1.g00040.1.sm.mkhc Zpz_sc01399.1.g00040.1.sm.mkhc Zpz_sc00157.1.g00550.1.am.mk Zpz_sc01503.1.g00010.1.am.mk Zpz_sc02102.1.g00130.1.sm.mk Zpz_sc02445.1.g00010.1.sm.mk Zpz_sc00411.1.g00240.1.am.mk Zpz_sc03073.1.g00080.1.am.mk Zpz_sc03818.1.g00020.1.sm.mkhc Zpz_sc00036.1.g01020.1.sm.mkhc Zpz_sc00893.1.g00220.1.sm.mk Zpz_sc01822.1.g00080.1.sm.mkhc Zpz_sc01463.1.g00160.1.am.mk Zpz_sc00906.1.g00110.1.sm.mkhc Zpz_sc01218.1.g00070.1.sm.mk Zpz_sc01511.1.g00100.1.sm.mkhc Zpz_sc05050.1.g00020.1.am.mk Zpz_sc10592.1.g00010.1.am.mk Zpz_sc01662.1.g00160.1.sm.mk Zpz_sc04822.1.g00020.1.sm.mk Zpz_sc01871.1.g00060.1.am.mk Zpz_sc03076.1.g00010.1.am.mk Zpz_sc00253.1.g00260.1.am.mk Zpz_sc01249.1.g00120.1.am.mk Zpz_sc02457.1.g00090.1.am.mk
Zpz_sc02557.1.g00080.1.sm.mkhc Zpz_sc03583.1.g00050.1.am.mk Zpz_sc02324.1.g00110.1.am.mkhc Zpz_sc01020.1.g00030.1.am.mkhc Zpz_sc06383.1.g00020.1.am.mk Zpz_sc00029.1.g00640.1.am.mkhc Zpz_sc03403.1.g00050.1.am.mk Zpz_sc00092.1.g00280.1.sm.mk Zpz_sc00008.1.g00910.1.am.mk Zpz_sc00529.1.g00270.1.sm.mk Zpz_sc01339.1.g00100.1.sm.mk Zpz_sc01633.1.g00120.1.am.mk Zpz_sc00996.1.g00050.1.sm.mkhc Zpz_sc00947.1.g00060.1.sm.mkhc Zpz_sc02443.1.g00010.1.am.mk Zpz_sc00372.1.g00450.1.sm.mkhc Zpz_sc02014.1.g00030.1.am.mkhc Zpz_sc00657.1.g00010.1.am.mk Zpz_sc01446.1.g00100.1.sm.mkhc Zpz_sc01096.1.g00200.1.sm.mk Zpz_sc00046.1.g00900.1.sm.mkhc Zpz_sc00631.1.g00010.1.sm.mkhc Zpz_sc00878.1.g00190.1.sm.mkhc Zpz_sc00145.1.g00370.1.sm.mkhc Zpz_sc02193.1.g00010.1.am.mk
Zpz_sc00088.1.g00520.1.am.mk Zpz_sc01253.1.g00230.1.sm.mkhc Zpz_sc00115.1.g00180.1.am.mk Zpz_sc01264.1.g00170.1.sm.mk Zpz_sc01419.1.g00100.1.sm.mk Zpz_sc01587.1.g00040.1.sm.mk Zpz_sc02097.1.g00020.1.sm.mkhc Zpz_sc00712.1.g00060.1.am.mk Zpz_sc00557.1.g00080.1.sm.mkhc Zpz_sc00017.1.g00500.1.am.mk Zpz_sc02583.1.g00060.1.sm.mkhc Zpz_sc01212.1.g00030.1.sm.mk Zpz_sc00752.1.g00060.1.sm.mkhc Zpz_sc05900.1.g00010.1.am.mk Zpz_sc00097.1.g00610.1.sm.mk Zpz_sc00218.1.g00230.1.am.mk Zpz_sc01070.1.g00200.1.am.mk Zpz_sc01322.1.g00200.1.sm.mkhc Zpz_sc00719.1.g00250.1.am.mk Zpz_sc01608.1.g00060.1.sm.mk Zpz_sc00537.1.g00030.1.sm.mk Zpz_sc02190.1.g00100.1.sm.mk Zpz_sc03032.1.g00060.1.am.mk Zpz_sc03573.1.g00050.1.sm.mk Zpz_sc03627.1.g00010.1.am.mk
